Organism: Eucalyptus grandis
Source: MapMan bin assignment (PLAZA 5.0)

Genes assigned to this bin (1):
- LOC104422349 (malonyl CoA-acyl carrier protein transacylase)

MapMan bin: Lipid metabolism > fatty acid biosynthesis > mitochondrial fatty acid synthase (mtFAS) system > malonyl-CoA:ACP transacylase (MCAT)
Identifier: 5.1.5.4
Parent bin: Lipid metabolism > fatty acid biosynthesis > mitochondrial fatty acid synthase (mtFAS) system
